Pathway: Glycerolipid metabolism - Halomonas halophila
KEGG pathway hhao00561
Organism: Halomonas halophila (Prokaryotes > Bacteria > other Gammaproteobacteria > Halomonas)
Genes are placed on KEGG's reference pathway by orthology. The organism may not use every step.
Class: Metabolism > Lipid metabolism

## Reactions
* sn-Glycerol 3-phosphate => 1-Acyl-sn-glycerol 3-phosphate. sn-Glycerol 3-phosphate + Acyl-CoA <=> 1-Acyl-sn-glycerol 3-phosphate + CoA (R00851, EC 2.3.1.15). Catalysed by glycerol-3-phosphate O-acyltransferase: plsB (QWG60_13520).
* 1-Acyl-sn-glycerol 3-phosphate => Phosphatidate. Phosphatidate + CoA <=> 1-Acyl-sn-glycerol 3-phosphate + Acyl-CoA (R02241, EC 2.3.1.51). Catalysed by 1-acyl-sn-glycerol-3-phosphate acyltransferase: QWG60_15270.
* Glycerol => sn-Glycerol 3-phosphate. ATP + Glycerol <=> ADP + sn-Glycerol 3-phosphate (R00847, EC 2.7.1.30). Catalysed by glycerol kinase: glpK (QWG60_07555).
* Acyl phosphate + sn-Glycerol 3-phosphate => 1-Acyl-sn-glycerol 3-phosphate. Acyl phosphate + sn-Glycerol 3-phosphate <=> 1-Acyl-sn-glycerol 3-phosphate + Orthophosphate (R12241, EC 2.3.1.275). Catalysed by acyl phosphate:glycerol-3-phosphate acyltransferase: plsY (QWG60_13065).
* 1,2-Diacyl-sn-glycerol => Phosphatidate. ATP + 1,2-Diacyl-sn-glycerol <=> ADP + Phosphatidate (R02240, EC 2.7.1.107). Catalysed by diacylglycerol kinase (ATP): QWG60_01655.
* D-Glycerate => 2-Phospho-D-glycerate. D-Glycerate + ATP <=> 2-Phospho-D-glycerate + ADP (R08572, EC 2.7.1.165). Catalysed by glycerate 2-kinase: QWG60_03165.
* Glycerol <=> D-Glyceraldehyde. Glycerol + NADP+ <=> D-Glyceraldehyde + NADPH + H+ (R01041, EC 1.1.1.2). Catalysed by alcohol dehydrogenase (NADP+): QWG60_09955.
* Acyl-[acyl-carrier protein] => Acyl phosphate. Acyl-[acyl-carrier protein] + Orthophosphate <=> Acyl phosphate + Acyl-carrier protein (R12240, EC 2.3.1.274). Catalysed by phosphate acyltransferase: plsX (QWG60_10705).
